Nicotinate and nicotinamide metabolism in Aeromonas bestiarum
Subsystem of Aeromonas_bestiarum_S25_bc25__testmultiplegenomes_RAST_fbamodel_SEED_model (TheMEMOLab/SalmonMicrobialGenomeAtlas_SMGA), a genome-scale metabolic model of Aeromonas bestiarum. It holds 17 reactions and 22 genes.
The model file names no subsystems; reactions are grouped by the subsystem or pathway that their identifiers have in BiGG, VMH, KEGG or MetaCyc, so a group may be only a fragment of its pathway.

- NAD + NADPH => NADH + NADP in the cytosol_0. NADPH:NAD+ oxidoreductase (B-specific) (EC 1.6.1.1, 1.6.1.2, 1.6.1.3), encoded by Aeromonas_bestiarum_S25_bc25__testmultiplegenomes.RAST.CDS.380 or Aeromonas_bestiarum_S25_bc25__testmultiplegenomes.RAST.CDS.380 or Aeromonas_bestiarum_S25_bc25__testmultiplegenomes.RAST.CDS.381.
- ATP + NAD <=> NADP + ADP + H+ in the cytosol_0. ATP:NAD+ 2'-phosphotransferase (EC 2.7.1.23), encoded by Aeromonas_bestiarum_S25_bc25__testmultiplegenomes.RAST.CDS.1551.
- H2O + NAD => AMP + 2 H+ + Nicotinamide ribonucleotide in the cytosol_0. NAD+ phosphohydrolase (EC 3.6.1.22, 3.6.1.9), encoded by Aeromonas_bestiarum_S25_bc25__testmultiplegenomes.RAST.CDS.938.
- H2O + Nicotinamide ribonucleotide => Phosphate + N-Ribosylnicotinamide in the cytosol_0. Nicotinamide ribonucleotide phosphohydrolase (EC 3.1.3.5), encoded by Aeromonas_bestiarum_S25_bc25__testmultiplegenomes.RAST.CDS.4510 or (Aeromonas_bestiarum_S25_bc25__testmultiplegenomes.RAST.CDS.2196 or Aeromonas_bestiarum_S25_bc25__testmultiplegenomes.RAST.CDS.1349 or Aeromonas_bestiarum_S25_bc25__testmultiplegenomes.RAST.CDS.3853) or Aeromonas_bestiarum_S25_bc25__testmultiplegenomes.RAST.CDS.987.
- Phosphate + N-Ribosylnicotinamide <=> H+ + Nicotinamide + Ribose 1-phosphate in the cytosol_0. N-Ribosylnicotinamide:orthophosphate ribosyltransferase (EC 2.4.2.1), encoded by (Aeromonas_bestiarum_S25_bc25__testmultiplegenomes.RAST.CDS.1519 or Aeromonas_bestiarum_S25_bc25__testmultiplegenomes.RAST.CDS.4211) or Aeromonas_bestiarum_S25_bc25__testmultiplegenomes.RAST.CDS.1344.
- H2O + Nicotinamide => NH3 + Niacin in the cytosol_0. Nicotinamide amidohydrolase (EC 3.5.1.19, 3.5.1.4), encoded by Aeromonas_bestiarum_S25_bc25__testmultiplegenomes.RAST.CDS.266.
- H2O + ATP + PRPP + Niacin => ADP + Phosphate + PPi + H+ + Nicotinate ribonucleotide in the cytosol_0. nicotinic acid mononucleotide pyrophosphorylase (EC 2.4.2.11, 6.3.4.21), encoded by Aeromonas_bestiarum_S25_bc25__testmultiplegenomes.RAST.CDS.265.
- H2O + Nicotinate ribonucleotide => Phosphate + Nicotinate D-ribonucleoside in the cytosol_0. Nicotinate D-ribonucleotide phosphohydrolase (EC 3.1.3.5), encoded by Aeromonas_bestiarum_S25_bc25__testmultiplegenomes.RAST.CDS.987 or (Aeromonas_bestiarum_S25_bc25__testmultiplegenomes.RAST.CDS.2196 or Aeromonas_bestiarum_S25_bc25__testmultiplegenomes.RAST.CDS.3853 or Aeromonas_bestiarum_S25_bc25__testmultiplegenomes.RAST.CDS.1349) or (Aeromonas_bestiarum_S25_bc25__testmultiplegenomes.RAST.CDS.184 or Aeromonas_bestiarum_S25_bc25__testmultiplegenomes.RAST.CDS.3196 or Aeromonas_bestiarum_S25_bc25__testmultiplegenomes.RAST.CDS.987).
- Phosphate + Nicotinate D-ribonucleoside <=> H+ + Niacin + Ribose 1-phosphate in the cytosol_0. Nicotinate D-ribonucleoside:orthophosphate ribosyltransferase (EC 2.4.2.1), encoded by Aeromonas_bestiarum_S25_bc25__testmultiplegenomes.RAST.CDS.4211 or Aeromonas_bestiarum_S25_bc25__testmultiplegenomes.RAST.CDS.1519.
- PPi + Nicotinate ribonucleotide <=> PRPP + Niacin in the cytosol_0. Nicotinate D ribonucleotide diphosphate phosphoribosyltransferase (EC 2.4.2.11), encoded by Aeromonas_bestiarum_S25_bc25__testmultiplegenomes.RAST.CDS.265.
- H+ + PRPP + Quinolinate => CO2 + PPi + Nicotinate ribonucleotide in the cytosol_0. Nicotinate nucleotide pyrophosphate phosphoribosyltransferase carboxylating (EC 2.4.2.19), encoded by Aeromonas_bestiarum_S25_bc25__testmultiplegenomes.RAST.CDS.629.
- H2O + Nicotinamide ribonucleotide <=> NH3 + Nicotinate ribonucleotide in the cytosol_0. Nicotinamide-D-ribonucleotide amidohydrolase (EC 3.5.1.42), encoded by Aeromonas_bestiarum_S25_bc25__testmultiplegenomes.RAST.CDS.4245.
- ATP + Nicotinate ribonucleotide <=> PPi + Deamido-NAD in the cytosol_0. ATP:nicotinamide-nucleotide adenylyltransferase (EC 2.7.7.1, 2.7.7.18), encoded by Aeromonas_bestiarum_S25_bc25__testmultiplegenomes.RAST.CDS.1226.
- ATP + NH3 + Deamido-NAD => NAD + PPi + AMP + 2 H+ in the cytosol_0. deamido NAD plus ammonia ligase AMP forming (EC 6.3.1.5, 6.3.5.1), encoded by Aeromonas_bestiarum_S25_bc25__testmultiplegenomes.RAST.CDS.846.
- ATP + Nicotinamide ribonucleotide => NAD + PPi in the cytosol_0. ATP:nicotinamide-nucleotide adenylyltransferase (EC 2.7.7.1, 2.7.7.18), encoded by Aeromonas_bestiarum_S25_bc25__testmultiplegenomes.RAST.CDS.1226.
- O2 + L-Aspartate => H2O2 + H+ + Iminoaspartate in the cytosol_0. L aspartate oxygen oxidoreductase (EC 1.4.3.16), encoded by Aeromonas_bestiarum_S25_bc25__testmultiplegenomes.RAST.CDS.954.
- Glycerone-phosphate + Iminoaspartate => 2 H2O + Phosphate + Quinolinate in the cytosol_0. glycerone phosphate iminosuccinate alkyltransferase cyclizing (EC 2.5.1.72), encoded by Aeromonas_bestiarum_S25_bc25__testmultiplegenomes.RAST.CDS.4155.

Genes: Aeromonas_bestiarum_S25_bc25__testmultiplegenomes.RAST.CDS.380, Aeromonas_bestiarum_S25_bc25__testmultiplegenomes.RAST.CDS.381, Aeromonas_bestiarum_S25_bc25__testmultiplegenomes.RAST.CDS.1551, Aeromonas_bestiarum_S25_bc25__testmultiplegenomes.RAST.CDS.4155, Aeromonas_bestiarum_S25_bc25__testmultiplegenomes.RAST.CDS.987, Aeromonas_bestiarum_S25_bc25__testmultiplegenomes.RAST.CDS.2196, Aeromonas_bestiarum_S25_bc25__testmultiplegenomes.RAST.CDS.3853, Aeromonas_bestiarum_S25_bc25__testmultiplegenomes.RAST.CDS.1349, Aeromonas_bestiarum_S25_bc25__testmultiplegenomes.RAST.CDS.184, Aeromonas_bestiarum_S25_bc25__testmultiplegenomes.RAST.CDS.3196, Aeromonas_bestiarum_S25_bc25__testmultiplegenomes.RAST.CDS.4510, Aeromonas_bestiarum_S25_bc25__testmultiplegenomes.RAST.CDS.4245, Aeromonas_bestiarum_S25_bc25__testmultiplegenomes.RAST.CDS.629, Aeromonas_bestiarum_S25_bc25__testmultiplegenomes.RAST.CDS.266, Aeromonas_bestiarum_S25_bc25__testmultiplegenomes.RAST.CDS.1226, Aeromonas_bestiarum_S25_bc25__testmultiplegenomes.RAST.CDS.1519, Aeromonas_bestiarum_S25_bc25__testmultiplegenomes.RAST.CDS.4211, Aeromonas_bestiarum_S25_bc25__testmultiplegenomes.RAST.CDS.1344, Aeromonas_bestiarum_S25_bc25__testmultiplegenomes.RAST.CDS.265, Aeromonas_bestiarum_S25_bc25__testmultiplegenomes.RAST.CDS.938, Aeromonas_bestiarum_S25_bc25__testmultiplegenomes.RAST.CDS.954, Aeromonas_bestiarum_S25_bc25__testmultiplegenomes.RAST.CDS.846